A KEGG organism pathway
Organism: Bordetella parapertussis 12822 (Prokaryotes > Bacteria > Betaproteobacteria > Bordetella)
The steps and any description are KEGG's general ones. This genome's genes are matched to them by orthology.

## Reaction sequence 1
1. Acetyl-CoA <=> Acetyl phosphate. Acetyl-CoA + Orthophosphate <=> CoA + Acetyl phosphate (R00230, EC 2.3.1.8). Catalysed by phosphate acetyltransferase: BPP1169.
2. Acetyl phosphate <=> Acetate. ATP + Acetate <=> ADP + Acetyl phosphate (R00315, EC 2.7.2.1). Catalysed by acetate kinase: ackA (BPP1168).

## Reaction sequence 2 (genes listed for only part of it)
1. Acetyl-CoA => Pyruvate. Reaction R01196 or R10866. No gene is listed for this step.
2. Pyruvate => Phosphoenolpyruvate. ATP + Pyruvate + H2O <=> AMP + Phosphoenolpyruvate + Orthophosphate (R00199, EC 2.7.9.2). Catalysed by pyruvate, water dikinase: ppsA (BPP1544).
3. Phosphoenolpyruvate => Oxaloacetate. Orthophosphate + Oxaloacetate <=> H2O + Phosphoenolpyruvate + CO2 (R00345, EC 4.1.1.31). Catalysed by phosphoenolpyruvate carboxylase: ppc (BPP0418).
  Alternative to steps 2-3: Pyruvate => Oxaloacetate. ATP + Pyruvate + HCO3- <=> ADP + Orthophosphate + Oxaloacetate (R00344, EC 6.4.1.1). Catalysed by pyruvate carboxylase: BPP0604.
4. Oxaloacetate => (S)-Malate. (S)-Malate + NAD+ <=> Oxaloacetate + NADH + H+ (R00342, EC 1.1.1.37). Catalysed by malate dehydrogenase: mdH (BPP3232).
5. (S)-Malate <=> Fumarate. (S)-Malate <=> Fumarate + H2O (R01082, EC 4.2.1.2). Catalysed by fumarate hydratase, class I: BPP3646; fumarate hydratase subunit alpha: BPP0353; fumarate hydratase subunit beta: BPP0352; fumarate hydratase, class II: fumC (BPP3619).
6. Fumarate <=> Succinate. Quinone + Succinate <=> Hydroquinone + Fumarate (R02164, EC 1.3.5.1). Catalysed by succinate dehydrogenase flavoprotein subunit: sdhA (BPP3228); succinate dehydrogenase iron-sulfur subunit: sdhB (BPP3227); succinate dehydrogenase cytochrome b subunit: sdhC (BPP3230); succinate dehydrogenase membrane anchor subunit: sdhD (BPP3229).
7. Succinate => Succinyl-CoA. ATP + Succinate + CoA <=> ADP + Orthophosphate + Succinyl-CoA (R00405, EC 6.2.1.5). Catalysed by succinyl-CoA synthetase alpha subunit: sucD (BPP2639); succinyl-CoA synthetase beta subunit: sucC (BPP2638).
8. Succinyl-CoA => 2-Oxoglutarate. Reaction R01197. No gene is listed for this step.
9. 2-Oxoglutarate => Isocitrate. Isocitrate + NADP+ <=> 2-Oxoglutarate + CO2 + NADPH + H+ (R00267, EC 1.1.1.42). Catalysed by isocitrate dehydrogenase: icd (BPP3475).
10. Isocitrate => cis-Aconitate. Isocitrate <=> cis-Aconitate + H2O (R01900, EC 4.2.1.3). Catalysed by aconitate hydratase 2 / 2-methylisocitrate dehydratase: acnB (BPP2400); aconitate hydratase A / 2-methylisocitrate dehydratase: acnA (BPP1126), acnA (BPP2394).
11. cis-Aconitate => Citrate. Citrate <=> cis-Aconitate + H2O (R01325, EC 4.2.1.3). Catalysed by aconitate hydratase 2 / 2-methylisocitrate dehydratase: acnB; aconitate hydratase A / 2-methylisocitrate dehydratase: acnA.
12. Citrate => (3S)-Citryl-CoA. Reaction R01322. No gene is listed for this step.
13. (3S)-Citryl-CoA => Oxaloacetate + Acetyl-CoA. Reaction R00354. No gene is listed for this step.

## Further reactions
  Acetyl-CoA => Malonyl-CoA. ATP + Acetyl-CoA + HCO3- <=> ADP + Orthophosphate + Malonyl-CoA (R00742, EC 6.4.1.2). Catalysed by acetyl-CoA carboxylase, biotin carboxylase subunit: accC (BPP2175), BPP2793, fabG (BPP3916); acetyl-CoA carboxylase carboxyl transferase subunit alpha: accA (BPP2285); acetyl-CoA carboxylase carboxyl transferase subunit beta: accD (BPP3321); acetyl-CoA carboxylase biotin carboxyl carrier protein: BPP2169, BPP2177, madF (BPP2794), fabE (BPP3917).
  2-Methylfumaryl-CoA <=> 3-Methylfumaryl-CoA (R09283, EC 5.4.1.3). Catalysed by 2-methylfumaryl-CoA isomerase: BPP0464.
  3-Methylfumaryl-CoA => (3S)-Citramalyl-CoA. 3-Methylfumaryl-CoA + H2O <=> (3S)-Citramalyl-CoA (R09282, EC 4.2.1.153). Catalysed by 3-methylfumaryl-CoA hydratase: BPP0616.
  Acetoacetyl-CoA => Acetyl-CoA. 2 Acetyl-CoA <=> CoA + Acetoacetyl-CoA (R00238, EC 2.3.1.9). Catalysed by acetyl-CoA C-acetyltransferase: BPP0541, BPP0572, BPP0608, BPP0658, BPP1744, BPP2344, BPP2819, BPP3146, BPP3805, BPP4216, BPP4361.
  10-Formyltetrahydrofolate => 5,10-Methenyltetrahydrofolate. 5,10-Methenyltetrahydrofolate + H2O <=> 10-Formyltetrahydrofolate + H+ (R01655, EC 3.5.4.9). Catalysed by methylenetetrahydrofolate dehydrogenase (NADP+) / methenyltetrahydrofolate cyclohydrolase: folD (BPP1459), folD (BPP3509).
  5,10-Methenyltetrahydrofolate => 5,10-Methylenetetrahydrofolate. 5,10-Methylenetetrahydrofolate + NADP+ <=> 5,10-Methenyltetrahydrofolate + NADPH (R01220, EC 1.5.1.5). Catalysed by methylenetetrahydrofolate dehydrogenase (NADP+) / methenyltetrahydrofolate cyclohydrolase: folD.
  5,10-Methylenetetrahydrofolate => 5-Methyltetrahydrofolate. 5-Methyltetrahydrofolate + NAD+ <=> 5,10-Methylenetetrahydrofolate + NADH + H+ (R07168, EC 1.5.1.54). Catalysed by methylenetetrahydrofolate reductase (NADH): BPP0197.
  Acetate => Acetyl-CoA. ATP + Acetate + CoA <=> AMP + Diphosphate + Acetyl-CoA (R00235, EC 6.2.1.1). Catalysed by acetyl-CoA synthetase: BPP0609, BPP0944, BPP3243, BPP3274.

The pathway described above: Carbon fixation pathways in prokaryotes - Bordetella parapertussis 12822
KEGG pathway bpa00720
Class: Metabolism > Energy metabolism

## Modules complete in this genome
  Phosphate acetyltransferase-acetate kinase pathway, acetyl-CoA => acetate (M00579)
